Organism: Cajanus cajan
Source: PlantRegMap
Method: promoter motif matches that lie in conserved elements or pass the FunTFBS conservation filter

Targets with a functional binding site (FunTFBS) (5):
C.cajan_10579, C.cajan_19583, C.cajan_24293, C.cajan_34221, C.cajan_43785

Targets with a motif in a conserved element (64):
C.cajan_00310, C.cajan_00455, C.cajan_01255, C.cajan_01676, C.cajan_02616, C.cajan_02866, C.cajan_02976, C.cajan_03769, C.cajan_04250, C.cajan_04283, C.cajan_05237, C.cajan_05512, C.cajan_05865, C.cajan_06885, C.cajan_07667, C.cajan_08296, C.cajan_10573, C.cajan_10753, C.cajan_11246, C.cajan_11270, C.cajan_11502, C.cajan_12088, C.cajan_12804, C.cajan_12945, C.cajan_13356,
C.cajan_14065, C.cajan_14578, C.cajan_14729, C.cajan_15753, C.cajan_16975, C.cajan_17020, C.cajan_17683, C.cajan_18449, C.cajan_18680, C.cajan_19021, C.cajan_19605, C.cajan_20927, C.cajan_21642, C.cajan_21875, C.cajan_22453, C.cajan_22689, C.cajan_23886, C.cajan_24542, C.cajan_25608, C.cajan_26347, C.cajan_27074, C.cajan_27507, C.cajan_27584, C.cajan_27795, C.cajan_27889,
C.cajan_27993, C.cajan_28045, C.cajan_28809, C.cajan_28954, C.cajan_34000, C.cajan_34954, C.cajan_36067, C.cajan_36416, C.cajan_36650, C.cajan_38146, C.cajan_43267, C.cajan_43825, C.cajan_43966, C.cajan_45118

Regulon: C.cajan_02296 targets
